ABC transporters - Fenollaria massiliensis
KEGG pathway fms02010
Organism: Fenollaria massiliensis (Prokaryotes > Bacteria > Clostridia > Fenollaria)
Derived from the reference map by orthology, which does not show that the pathway is active here.
Only part of this genome's gene assignments is listed here.
Class: Environmental Information Processing > Membrane transport

The ATP-binding cassette (ABC) transporters form one of the largest known protein families, and are widespread in bacteria, archaea, and eukaryotes. They couple ATP hydrolysis to active transport of a wide variety of substrates such as ions, sugars, lipids, sterols, peptides, proteins, and drugs. The structure of a prokaryotic ABC transporter usually consists of three components; typically two integral membrane proteins each having six transmembrane segments, two peripheral proteins that bind and hydrolyze ATP, and a periplasmic (or lipoprotein) substrate-binding protein. Many of the genes for the three components form operons as in fact observed in many bacterial and archaeal genomes. On the other hand, in a typical eukaryotic ABC transporter, the membrane spanning protein and the ATP-binding protein are fused, forming a multi-domain protein with the membrane-spanning domain (MSD) and the nucleotide-binding domain (NBD).

Interactions and regulation (reference wiring, genes placed by orthology)
  Orthophosphate is linked to the complex of pstB + pstA + pstC (relation type not given).
  Orthophosphoric monoester is linked to phnC (relation type not given).
  Fe3+ is linked to M1R53_06290 [afuC] (relation type not given).
  Maltose/Maltodextrin is linked to ugpC (relation type not given).
  Galactose oligosaccharide/Cyclomaltodextrin/Maltodextrin is linked to ugpC (relation type not given).
  Melibiose/Raffinose/Isomaltotriose is linked to ugpC (relation type not given).
  Mannitol/D-Sorbitol is linked to ugpC (relation type not given).
  D-Methionine is linked to the complex of M1R53_01785 [metI] + M1R53_01790 [metQ] (relation type not given).
  Sucrose/Maltose/alpha,alpha-Trehalose is linked to ugpC (relation type not given).
  Oligopeptide is linked to M1R53_06075 [oppF] (relation type not given).
  Cellobiose is linked to ugpC (relation type not given).
  alpha-1,5-L-Arabinobiose/alpha-1,5-L-Arabinotriose/alpha-1,5-L-Arabinotetraose is linked to ugpC (relation type not given).
  Chitobiose is linked to ugpC (relation type not given).
  D-Glucose/D-Mannose is linked to ugpC (relation type not given).
  Zinc cation is linked to the complex of M1R53_06980 [znuC]/M1R53_07355 [znuC] + M1R53_07360 [znuA] (relation type not given).
  Biotin is linked to M1R53_01380 [ecfA2] (relation type not given).

Genes
  M1R53_06290: ABC transporter ATP-binding protein [K02010; EC 7.2.2.7]
  pstB (M1R53_00150): phosphate ABC transporter ATP-binding protein PstB [K02036; EC 7.3.2.1]
  pstC (M1R53_00160): phosphate transport system permease protein [K02037]
  pstA (M1R53_00155): phosphate transport system permease protein [K02038]
  phnC (M1R53_01815): phosphonate ABC transporter ATP-binding protein [K02041; EC 7.3.2.2]
  M1R53_01785: ABC transporter permease [K02072]
  M1R53_01790: MetQ/NlpA family ABC transporter substrate-binding protein [K02073]
  ftsX (M1R53_04355): cell division transport system permease protein [K09811]
  ftsE (M1R53_04360): cell division transport system ATP-binding protein [K09812]
  M1R53_07360: metal ABC transporter substrate-binding protein [K09815]
  M1R53_06980: metal ABC transporter ATP-binding protein [K09817; EC 7.2.2.20]
  M1R53_07355: ATP-binding cassette domain-containing protein [K09817; EC 7.2.2.20]
  ugpC (M1R53_06420): multiple sugar transport system ATP-binding protein [K10112; EC 7.5.2.-]
  M1R53_06075: ABC transporter ATP-binding protein [K10823]
  M1R53_06255: ABC transporter ATP-binding protein/permease [K11085; EC 7.5.2.6]
  M1R53_01380: ATP-binding cassette domain-containing protein [K16787; EC 7.-.-.-]
  M1R53_00345: lantibiotic protection ABC transporter ATP-binding protein [K20490]
  M1R53_00355: lantibiotic immunity ABC transporter MutG family permease subunit [K20492]
